UDP-N-acetyl-alpha-D-glucosamine biosynthesis in Nocardia pseudobrasiliensis

Class: Nucleotide-sugar biosynthesis. Proteins placed by automatic annotation (unreviewed entries).

Sub-pathway: UDP-N-acetyl-alpha-D-glucosamine from N-acetyl-alpha-D-glucosamine 1-phosphate
Step 1 of 1: UDP-N-acetylglucosamine diphosphorylase (EC 2.7.7.23); glucosamine-1-phosphate N-acetyltransferase (EC 2.3.1.157). Genes: glmU (DFR76_104540, A0A370I7T7)
  N-acetyl-alpha-D-glucosamine 1-phosphate + UTP + H(+) = UDP-N-acetyl-alpha-D-glucosamine + diphosphate [RHEA:13509]
  alpha-D-glucosamine 1-phosphate + acetyl-CoA = N-acetyl-alpha-D-glucosamine 1-phosphate + CoA + H(+) [RHEA:13725]
